Dimethylallyl diphosphate biosynthesis in Veillonella denticariosi JCM 15641

Class: Isoprenoid biosynthesis. Proteins placed by automatic annotation (unreviewed entries).

Sub-pathway: dimethylallyl diphosphate from (2E)-4-hydroxy-3-methylbutenyl diphosphate
Step 1 of 1: 4-hydroxy-3-methylbut-2-enyl diphosphate reductase (EC 1.17.7.4). Genes: ispH (VEHSUH05_06570, A0A2S7Z6W2)
  dimethylallyl diphosphate + 2 oxidized [2Fe-2S]-[ferredoxin] + H2O = (2E)-4-hydroxy-3-methylbut-2-enyl diphosphate + 2 reduced [2Fe-2S]-[ferredoxin] + 2 H(+) [RHEA:24825]
  isopentenyl diphosphate + 2 oxidized [2Fe-2S]-[ferredoxin] + H2O = (2E)-4-hydroxy-3-methylbut-2-enyl diphosphate + 2 reduced [2Fe-2S]-[ferredoxin] + 2 H(+) [RHEA:24488]
